Phenylalanine metabolism in Corynebacterium mucifaciens
Subsystem of 57171.3 (emmamglass/ProbioticsAndWomensHealth), a genome-scale metabolic model of Corynebacterium mucifaciens. It holds 12 reactions and 17 genes.
The model file names no subsystems; reactions are grouped by the subsystem or pathway that their identifiers have in BiGG, VMH, KEGG or MetaCyc, so a group may be only a fragment of its pathway.
Identifiers like fsy:FsymDg_0641 are KEGG genes, often of other species, which seem to stand in for this genome's matching genes.

- S-Adenosyl-L-methionine + Caffeoyl-CoA <-> S-Adenosyl-homocysteine + Feruloyl-CoA + H+ in the cytosol. Caffeoyl-CoA O-methyltransferase (EC 2.1.1.104), encoded by fsy:FsymDg_0641 or kit:CFP65_2063.
- (3S)-3-Hydroxyadipyl-CoA <-> 5-Carboxy-2-pentenoyl-CoA + H2O in the cytosol. 2,3-Dehydroadipyl-Coa Hydratase (EC 4.2.1.17), encoded by dex:HWD60_13890 or cuv:CUREI_03920.
- (5Z)-7-carboxy-3-oxohept-5-enoyl-CoA + CoA <-> Acetyl-CoA + 5-Carboxy-2-pentenoyl-CoA in the cytosol. 3-oxo-5,6-dehydrosuberyl-CoA thiolase (EC 2.3.1.16), encoded by nfa:NFA_41970.
- 2-Oxepin-2(3H)-ylideneacetyl-CoA -> 2-(1,2-Epoxy-1,2-dihydrophenyl)acetyl-CoA in the cytosol. 2-(1,2-Epoxy-1,2-Dihydrophenyl)Acetyl-Coa Isomerase (EC 5.3.3.18), encoded by nfa:NFA_41970.
- L-Glutamate + Phenylpyruvate <-> 2-Oxoglutarate + L-Phenylalanine in the cytosol. Phenylalanine Transaminase (EC 2.6.1.1, 2.6.1.5, 2.6.1.57), encoded by cuv:CUREI_04055.
- Hippurate + H2O <-> Glycine + Benzoate in the cytosol. N-Benzoylglycine amidohydrolase (EC 3.5.1.32), encoded by acra:BSY15_969 or mesp:C1M53_17255 or pae:PA2922.
- 2-Phenylacetamide + H2O + H+ <-> NH3 + PACT in the cytosol. 2-phenylacetamide amidohydrolase (EC 3.5.1.4), encoded by cgv:CGLAU_07870 or lagg:B0E33_10030.
- PACT + ATP + CoA -> PPi + AMP + 2 H+ + Phenylacetyl-CoA in the cytosol. Phenylacetate-Coa Ligase (EC 6.2.1.30), encoded by dwd:DSCW_47150 or dba:Dbac_1405.
- Phenylacetyl-CoA + NADPH + O2 + H+ -> 2-(1,2-Epoxy-1,2-dihydrophenyl)acetyl-CoA + H2O + NADP in the cytosol. Phenylacetyl-Coa:Oxygen Oxidoreductase (1,2-Epoxidizing) (EC 1.14.13.149), encoded by psyh:D0S48_01780 or gmc:GY4MC1_1487.
- H2O + 2 Chinone + Phenylacetyl-CoA <-> Phenylglyoxylyl-CoA + 2 Quinol in the cytosol. phenylacetyl-CoA:quinone oxidoreductase (EC 1.17.5.1), encoded by cari:FNU76_15275.
- H2O + Phenylglyoxylyl-CoA -> Benzoylformate + CoA + H+ in the cytosol. phenylglyoxylyl-CoA hydrolase (EC 3.1.2.25), encoded by cari:FNU76_15275.
- H2O + Phenylacetyl-CoA -> 2-phenylacetate + CoA + H+ in the cytosol. R09840 (EC 3.1.2.-), encoded by cuv:CUREI_04065.